S-adenosylmethioninamine biosynthesis in Adonisia turfae CCMR0081

Class: Amine and polyamine biosynthesis. Proteins placed by automatic annotation (unreviewed entries).

Sub-pathway: S-adenosylmethioninamine from S-adenosyl-L-methionine
Step 1 of 1: adenosylmethionine decarboxylase (EC 4.1.1.50). Genes: speH (DXZ20_35140, A0A6M0RXB4)
  S-adenosyl-L-methionine + H(+) = S-adenosyl 3-(methylsulfanyl)propylamine + CO2 [RHEA:15981]
